Other types of O-glycan biosynthesis - Plasmodium gaboni
KEGG pathway pgab00514
Organism: Plasmodium gaboni (Eukaryotes > Protists > Alveolates > Apicomplexans)
Derived from the reference map by orthology, which does not show that the pathway is active here.
Only part of this genome's gene assignments is listed here.
Class: Metabolism > Glycan biosynthesis and metabolism

Reactions
  GDP-L-fucose + [Protein]-L-serine <=> GDP + G13052 (R09295, EC 2.4.1.221). Catalysed by peptide-O-fucosyltransferase: PGSY75_0909200.
